Fatty acid beta-oxidation in Ilyomonas limi

Class: Lipid metabolism. Proteins placed by automatic annotation (unreviewed entries).

Member: 3-hydroxyacyl-CoA dehydrogenase (EC 1.1.1.35). Genes: FC093_03750 (A0A4U3L701)
  a (3S)-3-hydroxyacyl-CoA + NAD(+) = a 3-oxoacyl-CoA + NADH + H(+) [RHEA:22432]
